A KEGG organism pathway
Organism: Blautia massiliensis (Prokaryotes > Bacteria > Clostridia > Blautia)
Projected from a reference pathway through KEGG orthologs, so not all of it need apply to this organism.

Reaction sequence 1:
1) Acetyl-CoA <=> Acetyl phosphate. Acetyl-CoA + Orthophosphate <=> CoA + Acetyl phosphate (R00230, EC 2.3.1.8). Catalysed by phosphate acetyltransferase: pta (LK422_06520); putative phosphotransacetylase: LK422_13440.
2) Acetyl phosphate <=> Acetate. ATP + Acetate <=> ADP + Acetyl phosphate (R00315, EC 2.7.2.1). Catalysed by acetate kinase: LK422_06525.

Further reactions:
* Pyruvate <=> Acetyl-CoA. 2 Reduced ferredoxin + Acetyl-CoA + CO2 + 2 H+ <=> 2 Oxidized ferredoxin + Pyruvate + CoA (R01196, EC 1.2.7.1). Catalysed by pyruvate-ferredoxin/flavodoxin oxidoreductase: nifJ (LK422_09425).
* Pyruvate <=> Acetyl-CoA. Pyruvate + CoA + Oxidized flavodoxin <=> Acetyl-CoA + CO2 + Reduced flavodoxin (R10866, EC 1.2.8.1). Catalysed by pyruvate-ferredoxin/flavodoxin oxidoreductase: nifJ.
* Phosphoenolpyruvate => Pyruvate. ATP + Pyruvate <=> ADP + Phosphoenolpyruvate (R00200, EC 2.7.1.40). Catalysed by pyruvate kinase: pyk (LK422_06430).
* Acetyl phosphate => Acetate. Acetyl phosphate + H2O <=> Acetate + Orthophosphate (R00317, EC 3.6.1.7). Catalysed by acylphosphatase: LK422_01955.
* Acetyl-CoA + Formate <=> Pyruvate. Acetyl-CoA + Formate <=> CoA + Pyruvate (R00212, EC 2.3.1.54). Catalysed by formate C-acetyltransferase: pflB (LK422_00205).
* (S)-Malate <=> Pyruvate. (S)-Malate + NAD+ <=> Pyruvate + CO2 + NADH + H+ (R00214, EC 1.1.1.38). Catalysed by malate dehydrogenase (oxaloacetate-decarboxylating): LK422_14615.
* Acetyl-CoA => Malonyl-CoA. ATP + Acetyl-CoA + HCO3- <=> ADP + Orthophosphate + Malonyl-CoA (R00742, EC 6.4.1.2). Catalysed by acetyl-CoA carboxylase, biotin carboxylase subunit: LK422_02030; acetyl-CoA carboxylase biotin carboxyl carrier protein: accB (LK422_02020).
* Acetyl-CoA => alpha-Isopropylmalate. alpha-Isopropylmalate + CoA <=> Acetyl-CoA + 3-Methyl-2-oxobutanoic acid + H2O (R01213, EC 2.3.3.13). Catalysed by 2-isopropylmalate synthase: LK422_06050.
* (R)-Lactate <=> Pyruvate. (R)-Lactate + NAD+ <=> Pyruvate + NADH + H+ (R00704, EC 1.1.1.28). Catalysed by D-lactate dehydrogenase: LK422_06685.
* (R)-Lactate => Pyruvate. (R)-Lactate + 2 NAD+ + 2 Reduced ferredoxin <=> Pyruvate + 2 NADH + 2 Oxidized ferredoxin (R13049, EC 1.1.1.436). Catalysed by lactate dehydrogenase (NAD+,ferredoxin) subunit LctD: LK422_15540; lactate dehydrogenase (NAD+,ferredoxin) subunit LctC: LK422_15545; lactate dehydrogenase (NAD+,ferredoxin) subunit LctB: LK422_15550.
* Oxaloacetate <=> Phosphoenolpyruvate. ATP + Oxaloacetate <=> ADP + Phosphoenolpyruvate + CO2 (R00341, EC 4.1.1.49). Catalysed by phosphoenolpyruvate carboxykinase (ATP): pckA (LK422_13830).
* Phosphoenolpyruvate => Pyruvate. Nucleoside triphosphate + Pyruvate <=> NDP + Phosphoenolpyruvate (R02320, EC 2.7.1.40). Catalysed by pyruvate kinase: pyk.
* Oxaloacetate => Pyruvate. Oxaloacetate + 2 Sodium cation <=> Pyruvate + CO2 + 2 Sodium cation (R12212, EC 7.2.4.2). Catalysed by oxaloacetate decarboxylase (Na+ extruding) subunit alpha: LK422_08845; carboxybiotin decarboxylase: LK422_08850.
* (S)-Malate <=> Fumarate. (S)-Malate <=> Fumarate + H2O (R01082, EC 4.2.1.2). Catalysed by fumarate hydratase subunit alpha: LK422_09960; fumarate hydratase subunit beta: LK422_09955.
* (S)-Lactate <=> Pyruvate. (S)-Lactate + NAD+ <=> Pyruvate + NADH + H+ (R00703, EC 1.1.1.27). Catalysed by L-lactate dehydrogenase: LK422_14935.
* (S)-Lactate => Pyruvate. (S)-Lactate + 2 NAD+ + 2 Reduced ferredoxin <=> Pyruvate + 2 NADH + 2 Oxidized ferredoxin (R13050, EC 1.1.1.436). Catalysed by lactate dehydrogenase (NAD+,ferredoxin) subunit LctD: LK422_15540; lactate dehydrogenase (NAD+,ferredoxin) subunit LctC: LK422_15545; lactate dehydrogenase (NAD+,ferredoxin) subunit LctB: LK422_15550.
* Ethanol <=> Acetaldehyde. Ethanol + NADP+ <=> Acetaldehyde + NADPH + H+ (R00746, EC 1.1.1.2). Catalysed by alcohol dehydrogenase (NADP+): LK422_03675.
* Acetaldehyde <=> Acetyl-CoA. Acetaldehyde + CoA + NAD+ <=> Acetyl-CoA + NADH + H+ (R00228, EC 1.2.1.10). Catalysed by acetaldehyde dehydrogenase / alcohol dehydrogenase: adhE (LK422_15060).
* Acetaldehyde <=> Acetate. Acetaldehyde + NAD+ + H2O <=> Acetate + NADH + H+ (R00710, EC 1.2.1.3). Catalysed by aldehyde dehydrogenase (NAD+): LK422_03805.
* Ethanol <=> Acetaldehyde. Ethanol + NAD+ <=> Acetaldehyde + NADH + H+ (R00754, EC 1.1.1.1). Catalysed by acetaldehyde dehydrogenase / alcohol dehydrogenase: adhE.
* (R)-S-Lactoylglutathione => (R)-Lactate. (R)-S-Lactoylglutathione + H2O <=> Glutathione + (R)-Lactate (R01736, EC 3.1.2.6). Catalysed by hydroxyacylglutathione hydrolase: LK422_10200.
* Methylglyoxal <=> (S)-Lactaldehyde. (S)-Lactaldehyde + NADP+ <=> Methylglyoxal + NADPH + H+ (R02260, EC 1.1.1.283). Catalysed by methylglyoxal/glyoxal reductase: LK422_06220.
* (R)-S-Lactoylglutathione <=> Methylglyoxal. (R)-S-Lactoylglutathione <=> Glutathione + Methylglyoxal (R02530, EC 4.4.1.5). Catalysed by lactoylglutathione lyase: LK422_14115.

Name of this pathway: Pyruvate metabolism - Blautia massiliensis
KEGG pathway bmas00620
Class: Metabolism > Carbohydrate metabolism

Modules complete in this genome:
* Phosphate acetyltransferase-acetate kinase pathway, acetyl-CoA => acetate (M00579)
* Pyruvate oxidation, pyruvate => acetyl-CoA (M00307)
